Polypeptide chain elongation in Corynebacterium mycetoides

Class: Protein biosynthesis. Proteins placed by automatic annotation (unreviewed entries).

Other members. Genes: efp (SAMN04488535_0654, A0A1G9ML92)
